Organism: Capsicum annuum
Source: MapMan bin assignment (PLAZA 5.0)

Component MED6 (1):
CAN.G1143.30

Component MED8 (1):
CAN.G790.12

Component MED11 (1):
CAN.G1263.12

Component MED17 (3):
CAN.G377.10, CAN.G1289.8, CAN.G925.3

Component MED18 (2):
CAN.G162.113, CAN.G176.23

Component MED19 (9):
CAN.G1258.5, CAN.G1341.3, CAN.G181.42, CAN.G186.25, CAN.G438.123, CAN.G575.108, CAN.G844.2, CAN.G874.43, CAN.G99.5

Component MED20 (5):
CAN.G1774.14 CAN.G1963.7 CAN.G2532.1 CAN.G299.3 CAN.G1963.4

Component MED22 (3):
CAN.G481.1, CAN.G1618.6, CAN.G584.55

Component MED28 (1):
CAN.G857.16

MapMan bin: RNA biosynthesis > RNA polymerase II-dependent transcription > transcription co-activation > MEDIATOR complex > head module
Identifier: 15.3.4.4.1
Parent bin: RNA biosynthesis > RNA polymerase II-dependent transcription > transcription co-activation > MEDIATOR complex
Child terms with annotated genes: RNA biosynthesis > RNA polymerase II-dependent transcription > transcription co-activation > MEDIATOR complex > head module > component MED6 (1); RNA biosynthesis > RNA polymerase II-dependent transcription > transcription co-activation > MEDIATOR complex > head module > component MED8 (1); RNA biosynthesis > RNA polymerase II-dependent transcription > transcription co-activation > MEDIATOR complex > head module > component MED11 (1); RNA biosynthesis > RNA polymerase II-dependent transcription > transcription co-activation > MEDIATOR complex > head module > component MED17 (3); RNA biosynthesis > RNA polymerase II-dependent transcription > transcription co-activation > MEDIATOR complex > head module > component MED18 (2); RNA biosynthesis > RNA polymerase II-dependent transcription > transcription co-activation > MEDIATOR complex > head module > component MED19 (9); RNA biosynthesis > RNA polymerase II-dependent transcription > transcription co-activation > MEDIATOR complex > head module > component MED20 (5); RNA biosynthesis > RNA polymerase II-dependent transcription > transcription co-activation > MEDIATOR complex > head module > component MED22 (3); RNA biosynthesis > RNA polymerase II-dependent transcription > transcription co-activation > MEDIATOR complex > head module > component MED28 (1)
